Carbohydrate-active enzymes of one genome, by CAZy family (locus or protein name [GenBank protein]).
Glycoside Hydrolases (GH) in 18 proteins; GlycosylTransferases (GT) in 10 proteins; Carbohydrate Esterases (CE) in 1 proteins; Auxiliary Activitys (AA) in 2 proteins; Carbohydrate-Binding Modules (CBM) in 9 proteins

GH3 (1): HUT17_00500 [QKW31622.1]
GH3+CBM6 (1): HUT17_02535 [QKW31970.1]
GH5 (1): HUT17_01340 [QKW31762.1]
GH5+CBM2 (1): HUT17_02855 [QKW32020.1]
GH6+CBM2 (1): HUT17_03710 [QKW32163.1]
GH10+CBM2 (1): HUT17_02850 [QKW32019.1]
GH15 (1): HUT17_01305 [QKW32340.1]
GH31 (1): HUT17_02495 [QKW31963.1]
GH38 (1): HUT17_03515 [QKW32129.1]
GH42 (1): HUT17_02505 [QKW31965.1]
GH74+CBM2 (1): HUT17_02515 [QKW31967.1]
GH95 (1): HUT17_02510 [QKW31966.1]
GHnc (4): HUT17_04515 [QKW32295.1]; HUT17_04765 [QKW32448.1]; HUT17_02230 [QKW31917.1]; HUT17_04450 [QKW32284.1]
GT1 (3): LooG1 [QJU69498.1]; LooG (fragment) [QJU69517.1]; HUT17_04700 [QKW32557.1]
GT2 (2): HUT17_00535 [QKW32321.1]; HUT17_01435 [QKW31779.1]
GT4 (1): HUT17_03065 (MshA) [QKW32054.1]
GT20 (1): HUT17_03640 [QKW32152.1]
GT39 (1): HUT17_04295 [QKW32262.1]
GT51 (1): HUT17_00820 [QKW31674.1]
GT119 (1): HUT17_00475 [QKW31619.1]
CE1 (1): HUT17_00335 [QKW31598.1]
AA10 (1): HUT17_00670 [QKW31645.1]
AA10+CBM2 (1): HUT17_02860 [QKW32376.1]
CBM2+GH48 (1): HUT17_02845 [QKW32018.1]
CBM2+GH6 (1): HUT17_02840 [QKW32017.1]
CBM5 (1): HUT17_00285 [QKW31588.1]

The entry described above is Nocardiopsis flavescens NA01583.